Organism: Triticum aestivum
Source: MapMan bin assignment (PLAZA 5.0)

Component PIG-M (2):
LOC123101570, LOC123122663

Stabilizing component PIG-X (5):
- LOC123119522 (phosphatidylinositol-glycan biosynthesis class X protein)
- TraesCS1D03G0739800
- LOC123102332 (phosphatidylinositol-glycan biosynthesis class X protein)
- LOC123110535 (phosphatidylinositol-glycan biosynthesis class X protein)
- LOC123137932 (phosphatidylinositol-glycan biosynthesis class X protein)

MapMan bin: Protein modification > lipidation > glycophosphatidylinositol (GPI) anchor addition > GPI pre-assembly > mannosyltransferase-I complex
Identifier: 18.3.4.1.3
Parent bin: Protein modification > lipidation > glycophosphatidylinositol (GPI) anchor addition > GPI pre-assembly
Child terms with annotated genes: Protein modification > lipidation > glycophosphatidylinositol (GPI) anchor addition > GPI pre-assembly > mannosyltransferase-I complex > alpha-1,4-mannosyltransferase component PIG-M (2); Protein modification > lipidation > glycophosphatidylinositol (GPI) anchor addition > GPI pre-assembly > mannosyltransferase-I complex > stabilizing component PIG-X (5)
